Pyrimidine metabolism - Mycoplasma phocoenae
KEGG pathway mphe00240
Organism: Mycoplasma phocoenae (Prokaryotes > Bacteria > Mycoplasmatota > Mycoplasma)
Projected from a reference pathway through KEGG orthologs, so not all of it need apply to this organism.
Only part of this genome's gene assignments is listed here.
Class: Metabolism > Nucleotide metabolism

Reactions
UDP => dUDP. dUDP + Thioredoxin disulfide + H2O <=> Thioredoxin + UDP (R02018, EC 1.17.4.1). Catalysed by ribonucleoside-diphosphate reductase alpha chain: nrdE (HGG69_00665); ribonucleoside-diphosphate reductase beta chain: nrdF (HGG69_00675).
dUMP => dTMP. dUMP + 5,10-Methylenetetrahydrofolate <=> Dihydrofolate + dTMP (R02101, EC 2.1.1.45). Catalysed by thymidylate synthase: HGG69_00145.
UMP <=> UDP. ATP + UMP <=> ADP + UDP (R00158, EC 2.7.4.22). Catalysed by uridylate kinase: HGG69_00835.
Uracil => UMP. UMP + Diphosphate <=> Uracil + 5-Phospho-alpha-D-ribose 1-diphosphate (R00966, EC 2.4.2.9). Catalysed by uracil phosphoribosyltransferase: upp (HGG69_01580).
Deoxyuridine => dUMP. ATP + Deoxyuridine <=> ADP + dUMP (R02099, EC 2.7.1.21). Catalysed by thymidine kinase: HGG69_02745.
Thymidine => dTMP. ATP + Thymidine <=> ADP + dTMP (R01567, EC 2.7.1.21). Catalysed by thymidine kinase: HGG69_02745.
CMP <=> CDP. ATP + CMP <=> ADP + CDP (R00512, EC 2.7.4.25). Catalysed by CMP/dCMP kinase: cmk (HGG69_01420).
CDP => dCDP. dCDP + Thioredoxin disulfide + H2O <=> Thioredoxin + CDP (R02024, EC 1.17.4.1). Catalysed by ribonucleoside-diphosphate reductase alpha chain: nrdE; ribonucleoside-diphosphate reductase beta chain: nrdF.
dCMP <=> dCDP. ATP + dCMP <=> ADP + dCDP (R01665, EC 2.7.4.25). Catalysed by CMP/dCMP kinase: cmk.
Deoxycytidine => Deoxyuridine. Deoxycytidine + H2O <=> Deoxyuridine + Ammonia (R02485, EC 3.5.4.5). Catalysed by cytidine deaminase: cdd (HGG69_01505).
Cytidine => Uridine. Cytidine + H2O <=> Uridine + Ammonia (R01878, EC 3.5.4.5). Catalysed by cytidine deaminase: cdd.
